Pathway: MAPK signaling pathway - plant - Medicago truncatula (barrel medic)
KEGG pathway mtr04016
Organism: Medicago truncatula (barrel medic) (Eukaryotes > Plants > Eudicots > Pea family)
Genes are placed on KEGG's reference pathway by orthology. The organism may not use every step.
Class: Environmental Information Processing > Signal transduction

Interactions and regulation (reference wiring, genes placed by orthology):
  Key: -> activation, -| inhibition, => induced expression, =| repressed expression, --- binding, -+- dissociation, ..> indirect effect, -/- lost interaction, ... state change.
  the complex of 25485993 [FLS2] group (25485993 [FLS2], 25485996 [FLS2], 25493396 [FLS2], 25502822 [FLS2]) + 11421599 [BAK1] group (11421599 [BAK1], 11425130 [BAK1], 11428529 [BAK1], 11430344 [BAK1], 11430748 [BAK1]) -> 11431495 [MEKK1] (indirect effect)
  11431495 [MEKK1] -> 25486433 [MKK2]/25494204 [MKK2] (phosphorylation)
  25486433 [MKK2]/25494204 [MKK2] -> 11408151 [MPK4]/25500841 [MPK4]/25502096 [MPK4] (phosphorylation)
  11408151 [MPK4]/25500841 [MPK4]/25502096 [MPK4] -> 11414826 [MKS1]/120577936 [MKS1]/25501950 [MKS1] (phosphorylation)
  11414826 [MKS1]/120577936 [MKS1]/25501950 [MKS1] -> 11405228 [WRKY33] group (11405228 [WRKY33], 11409601 [WRKY33], 11415731 [WRKY33], 25491419 [WRKY33])
  the complex of 11431495 [MEKK1] + 25485993 [FLS2] group + 11421599 [BAK1] group -> 11431495 [MEKK1] (indirect effect)
  11420464 [MKK4_5] -> 11431495 [MEKK1]; 11408024 [MPK3]/11446238 [MPK6] (phosphorylation)
  11408024 [MPK3]/11446238 [MPK6] -> 25496079 [VIP1]; 11426537 [ACS1_2_6]/25500828 [ACS1_2_6]/25502108 [ACS1_2_6] (phosphorylation)
  11408024 [MPK3]/11446238 [MPK6] -> 11406703 [WRKY22]/25500825 [WRKY22]/25502110 [WRKY29] (indirect effect)
  25496079 [VIP1] => 11405682 [PR1] group (11405682 [PR1], 11419800 [PR1], 11424228 [PR1], 11424913 [PR1], 11424914 [PR1], 11425148 [PR1], 11430754 [PR1], 11434823 [PR1], 11434824 [PR1], 11434825 [PR1], 25488053 [PR1], 25492180 [PR1], 25493257 [PR1])
  11428596 [OXI1]/25498173 [OXI1] -> 11407961 [ndk]/25500090 [ndk]; 11408024 [MPK3]/11446238 [MPK6]; 11409019 [ANP1]/11421374 [ANP1] (indirect effect)
  11409019 [ANP1]/11421374 [ANP1] -> 11420464 [MKK4_5] (phosphorylation)
  11407961 [ndk]/25500090 [ndk] -> 11408024 [MPK3]/11446238 [MPK6] (phosphorylation)
  11412169 [TMEM222]/11418141 [TMEM222] -> 11430582 [ETR] group (11430582 [ETR], 11431291 [ETR], 11431567 [ETR], 11434695 [ETR], 25483020 [ETR], 25484398 [ETR])
  11430582 [ETR] group -> 11423951 [CTR1]/25483894 [CTR1]
  11423951 [CTR1]/25483894 [CTR1] -| 25479910 [EIN2] (indirect effect)
  11423951 [CTR1]/25483894 [CTR1] -| 11422805 [MKK9] (phosphorylation)
  11422805 [MKK9] -> 11408024 [MPK3]/11446238 [MPK6] (phosphorylation)
  11408024 [MPK3]/11446238 [MPK6] -> 112418638 [EIN3] group (112418638 [EIN3], 11423005 [EIN3], 11423263 [EIN3], 11426056 [EIN3], 11427800 [EIN3], 11429671 [EIN3], 11443304 [EIN3], 25489588 [EIN3], 25497129 [EIN3]) (phosphorylation)
  112418638 [EIN3] group => 11424277 [ERF1] group (11424277 [ERF1], 11443991 [ERF1], 11444139 [ERF1], 11445192 [ERF1], 25484268 [ERF1], 25484269 [ERF1], 25484274 [ERF1], 25484276 [ERF1], 25484278 [ERF1], 25484279 [ERF1], 25484280 [ERF1], 25484281 [ERF1], 25484435 [ERF1], 25499251 [ERF1], 25499253 [ERF1])
  11424277 [ERF1] group => 11414323 [CHIB] group (11414323 [CHIB], 11437617 [CHIB], 11440541 [CHIB], 25501594 [CHIB])
  11418727 [MKK3] -> 25490220 [MPK1_2]/11417991 [MPK7_14]/11441112 [MPK7_14] (phosphorylation)
  25490220 [MPK1_2]/11417991 [MPK7_14]/11441112 [MPK7_14] => 11405682 [PR1] group (indirect effect)
  11418727 [MKK3] -> 11446238 [MPK6] (phosphorylation)
  11446238 [MPK6] -| 11410578 [MYC2]/11443517 [MYC2] (phosphorylation)
  11410578 [MYC2]/11443517 [MYC2] =| 11414323 [CHIB] group
  112421269 [XRN4]/11429796 [XRN4] -| 11421031 [EBF1_2]/11424506 [EBF1_2]/11444427 [EBF1_2] (indirect effect)
  11421031 [EBF1_2]/11424506 [EBF1_2]/11444427 [EBF1_2] -| 112418638 [EIN3] group (ubiquitination)
  11409184 [PYL] group (11409184 [PYL], 11409349 [PYL], 11413056 [PYL], 11413625 [PYL], 11413806 [PYL], 11423648 [PYL], 11424989 [PYL], 25482360 [PYL]) -| 11408102 [PP2C] group (11408102 [PP2C], 11425747 [PP2C], 11431922 [PP2C], 11435594 [PP2C], 11436220 [PP2C], 25482353 [PP2C], 25486432 [PP2C], 25489354 [PP2C], 25494205 [PP2C])
  11408102 [PP2C] group -| 11413484 [SNRK2] group (11413484 [SNRK2], 11417962 [SNRK2], 11424194 [SNRK2], 11432123 [SNRK2], 11436968 [SNRK2], 11437259 [SNRK2], 25482657 [SNRK2], 25489677 [SNRK2], 25489884 [SNRK2], 25493036 [SNRK2], 25493582 [SNRK2], 25493584 [SNRK2], 25501875 [SNRK2]) (dephosphorylation)
  11413484 [SNRK2] group -> 11416037 [MAPKKK17_18]/11444048 [MAPKKK17_18] (indirect effect)
  11416037 [MAPKKK17_18]/11444048 [MAPKKK17_18] -> 11418727 [MKK3]
  25486433 [MKK2]/25494204 [MKK2] -> 11408151 [MPK4] group (11408151 [MPK4], 25500841 [MPK4], 25502096 [MPK4], 11446238 [MPK6]) (phosphorylation)
  isoform [RBOH]/11430465 [RBOH] => 11428596 [OXI1]/25498173 [OXI1] (indirect effect)

Genes:
  25485993: probable LRR receptor-like serine/threonine-protein kinase At3g47570 [K13420; EC 2.7.11.1]
  25485996: probable LRR receptor-like serine/threonine-protein kinase At3g47570 [K13420; EC 2.7.11.1]
  25493396: LRR receptor-like serine/threonine-protein kinase FLS2 [K13420; EC 2.7.11.1]
  25502822: probable LRR receptor-like serine/threonine-protein kinase At3g47570 [K13420; EC 2.7.11.1]
  11421599: BRASSINOSTEROID INSENSITIVE 1-associated receptor kinase 1 [K13416; EC 2.7.10.1, 2.7.11.1]
  11425130: BRASSINOSTEROID INSENSITIVE 1-associated receptor kinase 1 isoform X2 [K13416; EC 2.7.10.1, 2.7.11.1]
  11428529: BRASSINOSTEROID INSENSITIVE 1-associated receptor kinase 1 [K13416; EC 2.7.10.1, 2.7.11.1]
  11430344: BRASSINOSTEROID INSENSITIVE 1-associated receptor kinase 1 [K13416; EC 2.7.10.1, 2.7.11.1]
  11430748: BRASSINOSTEROID INSENSITIVE 1-associated receptor kinase 1 isoform X1 [K13416; EC 2.7.10.1, 2.7.11.1]
  11431495: mitogen-activated protein kinase kinase kinase 1 [K13414; EC 2.7.11.25]
  25486433: mitogen-activated protein kinase kinase 2 [K20603; EC 2.7.12.2]
  25494204: mitogen-activated protein kinase kinase 2 [K20603; EC 2.7.12.2]
  11408151: mitogen-activated protein kinase homolog MMK2 [K20600; EC 2.7.11.24]
  25500841: mitogen-activated protein kinase homolog MMK2 [K20600; EC 2.7.11.24]
  25502096: mitogen-activated protein kinase homolog MMK2 [K20600; EC 2.7.11.24]
  11414826: protein MKS1 [K20725]
  120577936: VQ motif-containing protein 20-like [K20725]
  25501950: protein MKS1 [K20725]
  11405228: WRKY transcription factor WRKY24 [K13424]
  11409601: probable WRKY transcription factor 26 [K13424]
  11415731: WRKY transcription factor WRKY24 [K13424]
  25491419: probable WRKY transcription factor 33 [K13424]
  11420464: mitogen-activated protein kinase kinase 4 [K13413; EC 2.7.12.2]
  11408024: mitogen-activated protein kinase 3 [K20536; EC 2.7.11.24]
  11446238: mitogen-activated protein kinase homolog MMK1 [K14512; EC 2.7.11.24]
  25496079: transcription factor VIP1 [K20557]
  11405682: basic form of pathogenesis-related protein 1 [K13449]
  11419800: pathogenesis-related protein 1 [K13449]
  11424228: basic form of pathogenesis-related protein 1 [K13449]
  11424913: pathogenesis-related protein 1 [K13449]
  11424914: pathogenesis-related protein 1 [K13449]
  11425148: pathogenesis-related protein 1C [K13449]
  11430754: pathogenesis-related protein 1B [K13449]
  11434823: pathogenesis-related protein 1B [K13449]
  11434824: pathogenesis-related protein PR-1 type [K13449]
  11434825: pathogenesis-related protein 1 [K13449]
  25488053: pathogenesis-related protein 1 [K13449]
  25492180: pathogenesis-related protein 1 [K13449]
  25493257: pathogenesis-related protein 1B [K13449]
  11406703: WRKY transcription factor 22 [K13425]
  25500825: WRKY transcription factor 22 [K13425]
  25502110: probable WRKY transcription factor 29 [K13426]
  11426537: 1-aminocyclopropane-1-carboxylate synthase 1 [K20772; EC 4.4.1.14]
  25500828: 1-aminocyclopropane-1-carboxylate synthase 1 [K20772; EC 4.4.1.14]
  25502108: 1-aminocyclopropane-1-carboxylate synthase [K20772; EC 4.4.1.14]
  11428596: serine/threonine-protein kinase OXI1 [K20714; EC 2.7.11.1]
  25498173: serine/threonine-protein kinase OXI1 [K20714; EC 2.7.11.1]
  11407961: nucleoside diphosphate kinase 2, chloroplastic [K00940; EC 2.7.4.6]
  25500090: nucleoside diphosphate kinase 1 [K00940; EC 2.7.4.6]
  11409019: mitogen-activated protein kinase kinase kinase NPK1 [K20606; EC 2.7.11.25]
  11421374: mitogen-activated protein kinase kinase kinase NPK1 [K20606; EC 2.7.11.25]
  11418727: mitogen-activated protein kinase kinase 3 isoform X1 [K20607; EC 2.7.12.2]
  25490220: mitogen-activated protein kinase homolog NTF3 [K20535; EC 2.7.11.24]
  11417991: mitogen-activated protein kinase 7 [K20537; EC 2.7.11.24]
  11441112: mitogen-activated protein kinase 7 [K20537; EC 2.7.11.24]
  11430582: protein EIN4 [K14509; EC 2.7.13.-]
  11431291: protein EIN4 [K14509; EC 2.7.13.-]
  11431567: ethylene response sensor 1 [K14509; EC 2.7.13.-]
  11434695: ethylene receptor [K14509; EC 2.7.13.-]
  25483020: ethylene receptor 2 [K14509; EC 2.7.13.-]
  25484398: ethylene receptor 2 [K14509; EC 2.7.13.-]
  11423951: serine/threonine-protein kinase CTR1 isoform X1 [K14510; EC 2.7.11.1]
  25483894: serine/threonine-protein kinase CTR1 [K14510; EC 2.7.11.1]
  11412169: protein RTE1-HOMOLOG [K20726]
  11418141: protein REVERSION-TO-ETHYLENE SENSITIVITY1 [K20726]
  11411344: probable copper-transporting ATPase HMA5 [K17686; EC 7.2.2.8]
  11425509: copper-transporting ATPase HMA4 [K17686; EC 7.2.2.8]
  11428787: copper-transporting ATPase PAA2, chloroplastic [K17686; EC 7.2.2.8]
  11437639: copper-transporting ATPase RAN1 [K17686; EC 7.2.2.8]
  11443067: probable copper-transporting ATPase HMA5 [K17686; EC 7.2.2.8]
  25493272: copper-transporting ATPase PAA1, chloroplastic [K17686; EC 7.2.2.8]
  25493424: copper-transporting ATPase RAN1 [K17686; EC 7.2.2.8]
  11422805: mitogen-activated protein kinase kinase 9 [K20604; EC 2.7.12.2]
  112418638: uncharacterized protein LOC112418638 [K14514]
  11423005: uncharacterized protein LOC11423005 [K14514]
  11423263: ETHYLENE INSENSITIVE 3-like 3 protein [K14514]
  11426056: putative ETHYLENE INSENSITIVE 3-like 4 protein [K14514]
  11427800: ETHYLENE INSENSITIVE 3-like 5 protein [K14514]
  11429671: protein ETHYLENE INSENSITIVE 3 [K14514]
  11443304: ETHYLENE INSENSITIVE 3-like 1 protein [K14514]
  25489588: protein ETHYLENE INSENSITIVE 3 [K14514]
  25497129: protein ETHYLENE INSENSITIVE 3 [K14514]
  25479910: ethylene-insensitive protein 2 [K14513]
  11421031: EIN3-binding F-box protein 1 [K14515]
  11424506: EIN3-binding F-box protein 1 [K14515]
  11444427: EIN3-binding F-box protein 1 [K14515]
  112421269: 5'-3' exoribonuclease 4-like isoform X1 [K20553; EC 3.1.13.-]
  11429796: 5'-3' exoribonuclease 4 isoform X1 [K20553; EC 3.1.13.-]
  11424277: ethylene-responsive transcription factor 1B [K14516]
  11443991: ethylene-response factor C3 [K14516]
  11444139: ethylene-response factor C3 [K14516]
  11445192: ethylene-response factor C3 [K14516]
  25484268: ethylene-responsive transcription factor 1B [K14516]
  25484269: ethylene-response factor C3 [K14516]
  25484274: ethylene-responsive transcription factor 1B [K14516]
  25484276: ethylene-responsive transcription factor 1B [K14516]
  25484278: ethylene-responsive transcription factor 1B [K14516]
  25484279: ethylene-responsive transcription factor 1B [K14516]
  25484280: ethylene-responsive transcription factor 1B [K14516]
  25484281: ethylene-responsive transcription factor 1B [K14516]
  25484435: ethylene-response factor C3 [K14516]
  25499251: ethylene-response factor C3 [K14516]
  25499253: ethylene-response factor C3 [K14516]
  11414323: endochitinase A2 [K20547; EC 3.2.1.14]
  11437617: endochitinase [K20547; EC 3.2.1.14]
  11440541: endochitinase [K20547; EC 3.2.1.14]
  25501594: endochitinase [K20547; EC 3.2.1.14]
  11410578: transcription factor MYC1 [K13422]
  11443517: transcription factor MYC2 [K13422]
  11409184: abscisic acid receptor PYL2 [K14496]
  11409349: abscisic acid receptor PYR1 [K14496]
  11413056: abscisic acid receptor PYL4 [K14496]
  11413625: abscisic acid receptor PYL4 [K14496]
  11413806: abscisic acid receptor PYL4 [K14496]
  11423648: abscisic acid receptor PYL8 [K14496]
  11424989: abscisic acid receptor PYL4 [K14496]
  25482360: abscisic acid receptor PYL8 [K14496]
  11408102: protein phosphatase 2C 56 isoform X2 [K14497; EC 3.1.3.16]
  11425747: protein phosphatase 2C 53 [K14497; EC 3.1.3.16]
  11431922: protein phosphatase 2C 50 [K14497; EC 3.1.3.16]
  11435594: protein phosphatase 2C 37 [K14497; EC 3.1.3.16]
  11436220: probable protein phosphatase 2C 8 [K14497; EC 3.1.3.16]
  25482353: protein phosphatase 2C 51 [K14497; EC 3.1.3.16]
  25486432: protein phosphatase 2C 56 [K14497; EC 3.1.3.16]
  25489354: probable protein phosphatase 2C 24 [K14497; EC 3.1.3.16]
  25494205: protein phosphatase 2C 77 [K14497; EC 3.1.3.16]
  11413484: serine/threonine-protein kinase SRK2I [K14498; EC 2.7.11.1]
  11417962: serine/threonine-protein kinase SRK2I [K14498; EC 2.7.11.1]
  11424194: serine/threonine-protein kinase SRK2A isoform X2 [K14498; EC 2.7.11.1]
  11432123: serine/threonine-protein kinase SAPK2 [K14498; EC 2.7.11.1]
  11436968: serine/threonine-protein kinase SAPK3-like [K14498; EC 2.7.11.1]
  11437259: serine/threonine-protein kinase SRK2A [K14498; EC 2.7.11.1]
  25482657: serine/threonine-protein kinase SRK2E [K14498; EC 2.7.11.1]
  25489677: serine/threonine-protein kinase SAPK2 [K14498; EC 2.7.11.1]
  25489884: serine/threonine-protein kinase SRK2A [K14498; EC 2.7.11.1]
  25493036: serine/threonine-protein kinase SRK2E isoform X1 [K14498; EC 2.7.11.1]
  25493582: serine/threonine-protein kinase SAPK3 [K14498; EC 2.7.11.1]
  25493584: serine/threonine-protein kinase SAPK3 [K14498; EC 2.7.11.1]
  25501875: serine/threonine-protein kinase SAPK2 [K14498; EC 2.7.11.1]
  11416037: mitogen-activated protein kinase kinase kinase 17 [K20716]
  11444048: mitogen-activated protein kinase kinase kinase 18 [K20716]
  25490307: catalase-4 [K03781; EC 1.11.1.6]
  112420967: uncharacterized protein LOC112420967 [K02183]
  11408621: probable calcium-binding protein CML46 [K02183]
  11412744: calcium-binding protein CP1 [K02183]
  11414942: calmodulin-7 [K02183]
  11421742: calmodulin-1 [K02183]
  11422994: probable calcium-binding protein CML46 [K02183]
  11423715: calmodulin [K02183]
  11431828: calmodulin [K02183]
  11434144: calmodulin-like protein 11 [K02183]
  11436534: calmodulin [K02183]
  11440520: calmodulin [K02183]
  11445057: probable calcium-binding protein CML46 [K02183]
  11446018: probable calcium-binding protein CML46 [K02183]
  25480533: calmodulin-1 [K02183]
  25489059: calmodulin [K02183]
  11409538: respiratory burst oxidase homolog protein
  11424382: respiratory burst oxidase homolog protein
  isoform: X1 [K13447; EC 1.6.3.-, 1.11.1.-]
  11430465: respiratory burst oxidase homolog protein [K13447; EC 1.6.3.-, 1.11.1.-]
